Glycerol degradation via glycerol kinase pathway in Pterocles gutturalis

Class: Polyol metabolism. Proteins placed by automatic annotation (unreviewed entries).

Sub-pathway: sn-glycerol 3-phosphate from glycerol
Step 1 of 1: glycerol kinase (EC 2.7.1.30). Genes: N339_02883 (A0A093DM81)
  glycerol + ATP = sn-glycerol 3-phosphate + ADP + H(+) [RHEA:21644]

Not placed at a step:
Other members. Genes: N339_10536 (A0A093C2F3)
